A KEGG organism pathway
Organism: Qipengyuania algicola (Prokaryotes > Bacteria > Alphaproteobacteria > Qipengyuania)
The steps and any description are KEGG's general ones. This genome's genes are matched to them by orthology.
Only part of this genome's gene assignments is listed here.

[Reactions]
- Phosphoenolpyruvate => Pyruvate. ATP + Pyruvate <=> ADP + Phosphoenolpyruvate (R00200, EC 2.7.1.40). Catalysed by pyruvate kinase: pyk (ACFCW2_06690).
- Enzyme N6-(dihydrolipoyl)lysine <=> Enzyme N6-(lipoyl)lysine. Enzyme N6-(dihydrolipoyl)lysine + NAD+ <=> Enzyme N6-(lipoyl)lysine + NADH + H+ (R07618, EC 1.8.1.4). Catalysed by dihydrolipoyl dehydrogenase: lpdA (ACFCW2_10640), lpdA (ACFCW2_12340).
- Acetate => Acetyl-CoA. ATP + Acetate + CoA <=> AMP + Diphosphate + Acetyl-CoA (R00235, EC 6.2.1.1). Catalysed by acetyl-CoA synthetase: acs (ACFCW2_09075).
- Ethanol <=> Acetaldehyde. Ethanol + NAD+ <=> Acetaldehyde + NADH + H+ (R00754, EC 1.1.1.1). Catalysed by S-(hydroxymethyl)glutathione dehydrogenase / alcohol dehydrogenase: ACFCW2_03590.

The pathway described above: Glycolysis / Gluconeogenesis - Qipengyuania algicola
KEGG pathway qid00010
Class: Metabolism > Carbohydrate metabolism
